# Baralle-Macken Syndrome

Organism: Mus musculus
Source: Rat Genome Database disease ontology annotations
Evidence codes: ISO sequence orthology

Genes annotated directly (1):
- Copb1 (coatomer protein complex, subunit beta 1): ISO from OMIM; ISO from ClinVar PMID:25741868

Identifier: DOID:9005123
Synonyms: BARMACS; neurodevelopmental disorder with cataracts and variable microcephaly
Parent terms: is a microcephaly; is a syndrome; is a cataract; is a Neurodevelopmental Disorders
